Thiamine diphosphate biosynthesis in Hanamia caeni

Class: Cofactor biosynthesis. Proteins placed by automatic annotation (unreviewed entries).

Sub-pathway: thiamine diphosphate from thiamine phosphate
Step 1 of 1: thiamine-phosphate kinase (EC 2.7.4.16). Genes: thiL (EFY79_03255, A0A3M9NQ86)
  thiamine phosphate + ATP = thiamine diphosphate + ADP [RHEA:15913]
